Pathway: Pyruvate metabolism - Crenobacter cavernae
KEGG pathway ccah00620
Organism: Crenobacter cavernae (Prokaryotes > Bacteria > Betaproteobacteria > Crenobacter)
Genes are placed on KEGG's reference pathway by orthology. The organism may not use every step.
Class: Metabolism > Carbohydrate metabolism

Pyruvate oxidation, pyruvate => acetyl-CoA (module M00307, complete in this genome):
1. Pyruvate + Thiamin diphosphate => 2-(alpha-Hydroxyethyl)thiamine diphosphate. Pyruvate + Thiamin diphosphate <=> 2-(alpha-Hydroxyethyl)thiamine diphosphate + CO2 (R00014, EC 1.2.4.1). Catalysed by pyruvate dehydrogenase E1 component: aceE (DWG20_06485).
2. 2-(alpha-Hydroxyethyl)thiamine diphosphate + Enzyme N6-(lipoyl)lysine <=> [Dihydrolipoyllysine-residue acetyltransferase] S-acetyldihydrolipoyllysine + Thiamin diphosphate (R03270, EC 1.2.4.1). Catalysed by pyruvate dehydrogenase E1 component: aceE.
3. [Dihydrolipoyllysine-residue acetyltransferase] S-acetyldihydrolipoyllysine <=> Acetyl-CoA + Enzyme N6-(dihydrolipoyl)lysine. Acetyl-CoA + Enzyme N6-(dihydrolipoyl)lysine <=> CoA + [Dihydrolipoyllysine-residue acetyltransferase] S-acetyldihydrolipoyllysine (R02569, EC 2.3.1.12). Catalysed by pyruvate dehydrogenase E2 component (dihydrolipoyllysine-residue acetyltransferase): aceF (DWG20_06490).
- Alternative to steps 1-3: Pyruvate => Acetyl-CoA. Pyruvate + CoA + NAD+ <=> Acetyl-CoA + CO2 + NADH + H+ (R00209, EC 1.2.1.104). Catalysed by pyruvate dehydrogenase E1 component: aceE; dihydrolipoyl dehydrogenase: lpdA (DWG20_00965), lpdA (DWG20_06495), DWG20_13515; pyruvate dehydrogenase E2 component (dihydrolipoyllysine-residue acetyltransferase): aceF.
4. Enzyme N6-(dihydrolipoyl)lysine <=> Enzyme N6-(lipoyl)lysine. Enzyme N6-(dihydrolipoyl)lysine + NAD+ <=> Enzyme N6-(lipoyl)lysine + NADH + H+ (R07618, EC 1.8.1.4). Catalysed by dihydrolipoyl dehydrogenase: lpdA, DWG20_13515.

CAM (Crassulacean acid metabolism), dark (module M00168, complete in this genome):
1. Phosphoenolpyruvate + CO2 => Oxaloacetate. Orthophosphate + Oxaloacetate <=> H2O + Phosphoenolpyruvate + CO2 (R00345, EC 4.1.1.31). Catalysed by phosphoenolpyruvate carboxylase: DWG20_04810.
2. Oxaloacetate <=> (S)-Malate. (S)-Malate + NAD+ <=> Oxaloacetate + NADH + H+ (R00342, EC 1.1.1.37). Catalysed by malate dehydrogenase: DWG20_01015.

Further reactions:
- (S)-Malate <=> Pyruvate + CO2. (S)-Malate + NADP+ <=> Pyruvate + CO2 + NADPH + H+ (R00216, EC 1.1.1.40). Catalysed by malate dehydrogenase (oxaloacetate-decarboxylating)(NADP+): DWG20_14740.
- Acetyl-CoA <=> Acetyl phosphate. Acetyl-CoA + Orthophosphate <=> CoA + Acetyl phosphate (R00230, EC 2.3.1.8). Catalysed by phosphate acetyltransferase: pta (DWG20_15765), pta (DWG20_15800), pta (DWG20_00010).
- Pyruvate <=> Phosphoenolpyruvate. ATP + Pyruvate + H2O <=> AMP + Phosphoenolpyruvate + Orthophosphate (R00199, EC 2.7.9.2). Catalysed by pyruvate, water dikinase: DWG20_01880.
- Phosphoenolpyruvate => Pyruvate. ATP + Pyruvate <=> ADP + Phosphoenolpyruvate (R00200, EC 2.7.1.40). Catalysed by pyruvate kinase: pyk (DWG20_00710).
- Acetyl phosphate => Acetate. Acetyl phosphate + H2O <=> Acetate + Orthophosphate (R00317, EC 3.6.1.7). Catalysed by acylphosphatase: DWG20_15140.
- Acetate <=> Acetyl adenylate. ATP + Acetate <=> Diphosphate + Acetyl adenylate (R00316, EC 6.2.1.1). Catalysed by acetyl-CoA synthetase: acs (DWG20_14210).
- Acetyl adenylate <=> Acetyl-CoA. Acetyl adenylate + CoA <=> AMP + Acetyl-CoA (R00236, EC 6.2.1.1). Catalysed by acetyl-CoA synthetase: acs.
- Acetyl-CoA => Acetoacetyl-CoA. 2 Acetyl-CoA <=> CoA + Acetoacetyl-CoA (R00238, EC 2.3.1.9). Catalysed by acetyl-CoA C-acetyltransferase: DWG20_13770, DWG20_10520.
- Acetyl-CoA => (S)-Malate. (S)-Malate + CoA <=> Acetyl-CoA + H2O + Glyoxylate (R00472, EC 2.3.3.9). Catalysed by malate synthase: DWG20_04160, DWG20_08975.
- Acetyl-CoA => Malonyl-CoA. ATP + Acetyl-CoA + HCO3- <=> ADP + Orthophosphate + Malonyl-CoA (R00742, EC 6.4.1.2). Catalysed by acetyl-CoA carboxylase, biotin carboxylase subunit: accC (DWG20_02200); acetyl-CoA carboxylase carboxyl transferase subunit alpha: DWG20_12670; acetyl-CoA carboxylase carboxyl transferase subunit beta: DWG20_10615; acetyl-CoA carboxylase biotin carboxyl carrier protein: DWG20_02195.
- Acetyl-CoA => alpha-Isopropylmalate. alpha-Isopropylmalate + CoA <=> Acetyl-CoA + 3-Methyl-2-oxobutanoic acid + H2O (R01213, EC 2.3.3.13). Catalysed by 2-isopropylmalate synthase: leuA (DWG20_14330), DWG20_06680.
- (R)-Lactate => Pyruvate. (R)-Lactate + Acceptor <=> Pyruvate + Reduced acceptor (R00297, EC 1.1.99.6). Catalysed by D-lactate dehydrogenase: DWG20_15045.
- Phosphoenolpyruvate => Pyruvate. Nucleoside triphosphate + Pyruvate <=> NDP + Phosphoenolpyruvate (R02320, EC 2.7.1.40). Catalysed by pyruvate kinase: pyk.
- (S)-Malate <=> Fumarate. (S)-Malate <=> Fumarate + H2O (R01082, EC 4.2.1.2). Catalysed by fumarate hydratase, class I: DWG20_09160; fumarate hydratase, class II: fumC (DWG20_09155).
- Acetaldehyde <=> Acetate. Acetaldehyde + NAD+ + H2O <=> Acetate + NADH + H+ (R00710, EC 1.2.1.3). Catalysed by aldehyde dehydrogenase (NAD+): DWG20_01485.
- Ethanol <=> Acetaldehyde. Ethanol + NAD+ <=> Acetaldehyde + NADH + H+ (R00754, EC 1.1.1.1). Catalysed by S-(hydroxymethyl)glutathione dehydrogenase / alcohol dehydrogenase: DWG20_02795.
- (R)-S-Lactoylglutathione => (R)-Lactate. (R)-S-Lactoylglutathione + H2O <=> Glutathione + (R)-Lactate (R01736, EC 3.1.2.6). Catalysed by hydroxyacylglutathione hydrolase: gloB (DWG20_15550), DWG20_04720.
- (R)-S-Lactoylglutathione <=> Methylglyoxal. (R)-S-Lactoylglutathione <=> Glutathione + Methylglyoxal (R02530, EC 4.4.1.5). Catalysed by lactoylglutathione lyase: gloA (DWG20_09060).

Modules complete in this genome:
- CAM (Crassulacean acid metabolism), dark (M00168)
- Pyruvate oxidation, pyruvate => acetyl-CoA (M00307)
